Organism: Setaria italica
Source: PlantRegMap
Method: promoter motif matches that lie in conserved elements or pass the FunTFBS conservation filter

Targets with a functional binding site (FunTFBS) (15):
Seita.2G032300, Seita.6G062200, Seita.8G194300, Seita.5G073200, Seita.2G159600, Seita.9G288700, Seita.1G068800, Seita.4G006200, Seita.5G287200, Seita.4G142200, Seita.2G283500, Seita.2G113400, Seita.9G095100, Seita.4G168900, Seita.9G095000

Targets with a motif in a conserved element (54):
Seita.7G296200 Seita.3G294900 Seita.3G164300 Seita.2G255300 Seita.2G257600 Seita.3G353100 Seita.3G029000 Seita.9G162100 Seita.2G300300 Seita.5G016600 Seita.2G186500 Seita.9G334100 Seita.9G215500 Seita.5G135500 Seita.3G172600 Seita.3G293500 Seita.6G005000 Seita.1G239600 Seita.1G334500 Seita.2G186400 Seita.7G167900 Seita.J007700 Seita.2G158200 Seita.9G119900 Seita.J008500
Seita.9G117700 Seita.4G174200 Seita.J016500 Seita.1G358900 Seita.7G109000 Seita.2G180200 Seita.1G251500 Seita.3G185400 Seita.3G385900 Seita.9G079100 Seita.7G219500 Seita.3G029100 Seita.5G327700 Seita.5G327800 Seita.5G269700 Seita.6G221900 Seita.5G426100 Seita.2G202300 Seita.5G369800 Seita.7G100100 Seita.5G423300 Seita.1G311400 Seita.J018300 Seita.7G127500 Seita.7G097300
Seita.2G315900 Seita.5G262100 Seita.5G058700 Seita.7G247500

Regulon: Seita.2G168900 targets
